Protein modification > phosphorylation > CAMK protein kinase superfamily > SNF1-related SnRK1 kinase complex > regulatory subunit gamma
Magnolia biondii, MapMan bin assignment (PLAZA 5.0)

Identifier: 18.4.5.1.3
Parent bin: Protein modification > phosphorylation > CAMK protein kinase superfamily > SNF1-related SnRK1 kinase complex

Genes assigned to this bin (2):
- MBI01_g12908_MAGBIO
- MBI07_g27360_MAGBIO
